Pathway: Pyruvate metabolism - Aminipila luticellarii
KEGG pathway amij00620
Organism: Aminipila luticellarii (Prokaryotes > Bacteria > Clostridia > Aminipila)
Genes are placed on KEGG's reference pathway by orthology. The organism may not use every step.
Class: Metabolism > Carbohydrate metabolism

[Phosphate acetyltransferase-acetate kinase pathway, acetyl-CoA => acetate (module M00579, complete in this genome)]
1) Acetyl-CoA <=> Acetyl phosphate. Acetyl-CoA + Orthophosphate <=> CoA + Acetyl phosphate (R00230, EC 2.3.1.8). Catalysed by putative phosphotransacetylase: pduL (EQM06_02120), pduL (EQM06_03520), pduL (EQM06_11360).
2) Acetyl phosphate <=> Acetate. ATP + Acetate <=> ADP + Acetyl phosphate (R00315, EC 2.7.2.1). Catalysed by acetate kinase: EQM06_05960.

[Further reactions]
- Pyruvate <=> Acetyl-CoA. 2 Reduced ferredoxin + Acetyl-CoA + CO2 + 2 H+ <=> 2 Oxidized ferredoxin + Pyruvate + CoA (R01196, EC 1.2.7.1). Catalysed by pyruvate ferredoxin oxidoreductase alpha subunit: porA (EQM06_07025); pyruvate ferredoxin oxidoreductase beta subunit: EQM06_07020; pyruvate ferredoxin oxidoreductase delta subunit: EQM06_07030; pyruvate ferredoxin oxidoreductase gamma subunit: EQM06_07035; pyruvate-ferredoxin/flavodoxin oxidoreductase: nifJ (EQM06_01975), nifJ (EQM06_05845), nifJ (EQM06_09885).
- Pyruvate <=> Acetyl-CoA. Pyruvate + CoA + Oxidized flavodoxin <=> Acetyl-CoA + CO2 + Reduced flavodoxin (R10866, EC 1.2.8.1). Catalysed by pyruvate-ferredoxin/flavodoxin oxidoreductase: nifJ.
- Pyruvate <=> Phosphoenolpyruvate. ATP + Pyruvate + Orthophosphate <=> AMP + Phosphoenolpyruvate + Diphosphate (R00206, EC 2.7.9.1). Catalysed by pyruvate, orthophosphate dikinase: EQM06_05400.
- Phosphoenolpyruvate => Pyruvate. ATP + Pyruvate <=> ADP + Phosphoenolpyruvate (R00200, EC 2.7.1.40). Catalysed by pyruvate kinase: pyk (EQM06_12190).
- Acetyl-CoA + Formate <=> Pyruvate. Acetyl-CoA + Formate <=> CoA + Pyruvate (R00212, EC 2.3.1.54). Catalysed by formate C-acetyltransferase: pflB (EQM06_03995).
- Acetyl-CoA => Acetoacetyl-CoA. 2 Acetyl-CoA <=> CoA + Acetoacetyl-CoA (R00238, EC 2.3.1.9). Catalysed by acetyl-CoA C-acetyltransferase: EQM06_00085, EQM06_12075.
- (S)-Malate <=> Pyruvate. (S)-Malate + NAD+ <=> Pyruvate + CO2 + NADH + H+ (R00214, EC 1.1.1.38). Catalysed by malate dehydrogenase (oxaloacetate-decarboxylating): EQM06_06805.
- Pyruvate => Oxaloacetate. ATP + Pyruvate + HCO3- <=> ADP + Orthophosphate + Oxaloacetate (R00344, EC 6.4.1.1). Catalysed by pyruvate carboxylase: EQM06_04660.
- Acetyl-CoA => alpha-Isopropylmalate. alpha-Isopropylmalate + CoA <=> Acetyl-CoA + 3-Methyl-2-oxobutanoic acid + H2O (R01213, EC 2.3.3.13). Catalysed by 2-isopropylmalate synthase: EQM06_00390.
- Oxaloacetate <=> Phosphoenolpyruvate. ATP + Oxaloacetate <=> ADP + Phosphoenolpyruvate + CO2 (R00341, EC 4.1.1.49). Catalysed by phosphoenolpyruvate carboxykinase (ATP): EQM06_12430.
- Phosphoenolpyruvate => Pyruvate. Nucleoside triphosphate + Pyruvate <=> NDP + Phosphoenolpyruvate (R02320, EC 2.7.1.40). Catalysed by pyruvate kinase: pyk.
- Oxaloacetate => Pyruvate. Oxaloacetate + 2 Sodium cation <=> Pyruvate + CO2 + 2 Sodium cation (R12212, EC 7.2.4.2). Catalysed by oxaloacetate decarboxylase (Na+ extruding) subunit alpha: EQM06_02375.
- (S)-Malate <=> Fumarate. (S)-Malate <=> Fumarate + H2O (R01082, EC 4.2.1.2). Catalysed by fumarate hydratase, class II: fumC (EQM06_06800).
- (S)-Lactate <=> Pyruvate. (S)-Lactate + NAD+ <=> Pyruvate + NADH + H+ (R00703, EC 1.1.1.27). Catalysed by L-lactate dehydrogenase: EQM06_04780.
- Acetaldehyde <=> Acetyl-CoA. Acetaldehyde + CoA + NAD+ <=> Acetyl-CoA + NADH + H+ (R00228, EC 1.2.1.10). Catalysed by acetaldehyde dehydrogenase (acetylating): EQM06_03515, EQM06_11380.
- Acetaldehyde <=> Acetate. Acetaldehyde + NAD+ + H2O <=> Acetate + NADH + H+ (R00710, EC 1.2.1.3). Catalysed by aldehyde dehydrogenase (NAD+): EQM06_07530.
- (R)-S-Lactoylglutathione => (R)-Lactate. (R)-S-Lactoylglutathione + H2O <=> Glutathione + (R)-Lactate (R01736, EC 3.1.2.6). Catalysed by hydroxyacylglutathione hydrolase: EQM06_06320, EQM06_08245.
- (R)-S-Lactoylglutathione <=> Methylglyoxal. (R)-S-Lactoylglutathione <=> Glutathione + Methylglyoxal (R02530, EC 4.4.1.5). Catalysed by lactoylglutathione lyase: EQM06_03405, EQM06_10405.

[Modules complete in this genome]
- Phosphate acetyltransferase-acetate kinase pathway, acetyl-CoA => acetate (M00579)
- Pyruvate oxidation, pyruvate => acetyl-CoA (M00307)
